Organism: Solanum lycopersicum

Ligands in cell-cell communication lists:
- K4C8C0: listed by PlantPhoneDB; from orthologs

Receptor: K4CMY8